MapMan bin: DNA damage response > mismatch repair (MMR) > MSH2-x mismatch repair heterodimer components > component MSH6
Species: Vaccinium macrocarpon
Database: MapMan bin assignment (PLAZA 5.0)
Identifier: 14.7.1.3
Parent bin: DNA damage response > mismatch repair (MMR) > MSH2-x mismatch repair heterodimer components

Genes assigned to this bin (1):
- vmacro15113
